DNA damage response > homologous recombination repair (HR)
Capsicum annuum, MapMan bin assignment (PLAZA 5.0)

Identifier: 14.3
Parent bin: DNA damage response
Child terms with annotated genes: DNA damage response > homologous recombination repair (HR) > BRCA1-BARD1 DNA-damage response heterodimer (6); DNA damage response > homologous recombination repair (HR) > BRCC DNA-damage response complex (5); DNA damage response > homologous recombination repair (HR) > DNA resection MRE11-RAD50-NBS1 (MRN) complex (4); DNA damage response > homologous recombination repair (HR) > exonuclease (EXO1) (2); DNA damage response > homologous recombination repair (HR) > repair factor (MDC1) (2); DNA damage response > homologous recombination repair (HR) > Smc5-Smc6 complex (12); DNA damage response > homologous recombination repair (HR) > ssDNA endonuclease (COM1/SAE2) (1); DNA damage response > homologous recombination repair (HR) > single-strand annealing (SSA) pathway (2)

DNA damage response > homologous recombination repair (HR) > BRCA1-BARD1 DNA-damage response heterodimer (6):
- CAN.G1582.1
- CAN.G162.29
- CAN.G2319.1
- CAN.G36.29
- CAN.G941.4
- CAN.G960.75

DNA damage response > homologous recombination repair (HR) > BRCC DNA-damage response complex (5):
CAN.G1913.2, CAN.G311.35, CAN.G395.46, CAN.G989.4, CAN.G989.5

DNA damage response > homologous recombination repair (HR) > DNA resection MRE11-RAD50-NBS1 (MRN) complex (4):
CAN.G397.4 CAN.G765.38 CAN.G809.82 CAN.G824.3

DNA damage response > homologous recombination repair (HR) > exonuclease (EXO1) (2):
- CAN.G257.100
- CAN.G1129.26

DNA damage response > homologous recombination repair (HR) > repair factor (MDC1) (2):
CAN.G1006.25, CAN.G185.4

DNA damage response > homologous recombination repair (HR) > Smc5-Smc6 complex (12):
CAN.G1161.26, CAN.G649.6, CAN.G515.9, CAN.G362.31, CAN.G219.75, CAN.G546.34, CAN.G140.42, CAN.G162.30, CAN.G1432.28, CAN.G649.3, CAN.G362.25, CAN.G515.10

DNA damage response > homologous recombination repair (HR) > ssDNA endonuclease (COM1/SAE2) (1):
- CAN.G170.124

DNA damage response > homologous recombination repair (HR) > single-strand annealing (SSA) pathway (2):
CAN.G821.7 CAN.G764.13
